Organism: Acidiplasma aeolicum. Proteins placed by automatic annotation (unreviewed entries).

Member: deoxyhypusine synthase (EC 2.5.1.46). Genes: dys (AOG54_00275, A0A0N8VLK1)
  [eIF5A protein]-L-lysine + spermidine = [eIF5A protein]-deoxyhypusine + propane-1,3-diamine [RHEA:33299]

Pathway: eIF5A hypusination (protein modification) in Acidiplasma aeolicum.
